Organism: Anthoceros agrestis
Source: MapMan bin assignment (PLAZA 5.0)

Genes assigned to this bin (1):
- AagrBONN_evm.TU.Sc2ySwM_340.480

MapMan bin: Vesicle trafficking > post-Golgi trafficking > vesicle tethering > HOPS/CORVET tethering complexes > HOPS-specific component VPS39
Identifier: 22.3.4.9.5
Parent bin: Vesicle trafficking > post-Golgi trafficking > vesicle tethering > HOPS/CORVET tethering complexes
